Organism: Mus musculus (translated from human by orthology)
Evidence: text mining, prediction, high-throughput screens or automatic expansion of pathway diagrams; not curated as such by hand

Text-mined or predicted regulation:
- E2f4 (Transcription factor E2F4) regulates transcription of [this gene product] [HTRIdb, PAZAR, DoRothEA confidence D; PMID 17531812]
- Transcription factors without a cited paper, each regulates transcription of [this gene product]: Cebpa, Ctcf, Egr1, Foxa1, Gata2, Hnf4a, Stat1, Tfap2c [PAZAR, DoRothEA confidence D]; E2f6 [ENCODE-proximal]; Ets1 [ARACNe-GTEx, PAZAR, DoRothEA confidence D]

Target: Znf22
Identifier: Q9ERU3
Protein name: Zinc finger protein 22